# RNA biosynthesis > RNA polymerase II-dependent transcription > transcription co-activation > TAF module shared with SAGA/TFIId complexes

Organism: Lolium perenne
Source: MapMan bin assignment (PLAZA 5.0)

RNA biosynthesis > RNA polymerase II-dependent transcription > transcription co-activation > TAF module shared with SAGA/TFIId complexes > component TAF5 (1):
- V3.Lp_chr4_0G7120

RNA biosynthesis > RNA polymerase II-dependent transcription > transcription co-activation > TAF module shared with SAGA/TFIId complexes > component TAF6 (3):
- V3.Lp_chr3_0G24316
- V3.Lp_chr7_0.1G11768
- V3.Lp_chr3_0G25428

RNA biosynthesis > RNA polymerase II-dependent transcription > transcription co-activation > TAF module shared with SAGA/TFIId complexes > component TAF9 (2):
V3.Lp_chr2_0G5146, V3.Lp_chr4_0G17814

RNA biosynthesis > RNA polymerase II-dependent transcription > transcription co-activation > TAF module shared with SAGA/TFIId complexes > component TAF10 (2):
- V3.Lp_chr2_0G10680
- V3.Lp_chr5_0G13294

RNA biosynthesis > RNA polymerase II-dependent transcription > transcription co-activation > TAF module shared with SAGA/TFIId complexes > component TAF12 (2):
- V3.Lp_chr3_0G20070
- V3.Lp_chr6_0G6304

Identifier: 15.3.4.1
Parent bin: RNA biosynthesis > RNA polymerase II-dependent transcription > transcription co-activation
Child terms with annotated genes: RNA biosynthesis > RNA polymerase II-dependent transcription > transcription co-activation > TAF module shared with SAGA/TFIId complexes > component TAF5 (1); RNA biosynthesis > RNA polymerase II-dependent transcription > transcription co-activation > TAF module shared with SAGA/TFIId complexes > component TAF6 (3); RNA biosynthesis > RNA polymerase II-dependent transcription > transcription co-activation > TAF module shared with SAGA/TFIId complexes > component TAF9 (2); RNA biosynthesis > RNA polymerase II-dependent transcription > transcription co-activation > TAF module shared with SAGA/TFIId complexes > component TAF10 (2); RNA biosynthesis > RNA polymerase II-dependent transcription > transcription co-activation > TAF module shared with SAGA/TFIId complexes > component TAF12 (2)
